A KEGG organism pathway
Organism: Candidatus Planktophila lacus (Prokaryotes > Bacteria > Actinomycetota > Planktophila)
Derived from the reference map by orthology, which does not show that the pathway is active here.

Genes
- A1s21148_07320: single-strand DNA-binding protein [K03111]
- A1s21148_00020: DNA replication and repair protein RecF [K03629]
- A1s21148_01875: DNA repair protein RecO (recombination protein O) [K03584]
- A1s21148_06915: recombination protein RecR [K06187]
- A1s21148_04525: recombination protein RecA [K03553]
- A1s21148_03885: holliday junction DNA helicase RuvA [K03550]
- A1s21148_03880: holliday junction DNA helicase RuvB [K03551; EC 5.6.2.4]
- A1s21148_03890: crossover junction endodeoxyribonuclease RuvC [K01159; EC 3.1.21.10]
- A1s21148_04455: ATP-dependent DNA helicase RecG [K03655; EC 5.6.2.4]
- A1s21148_03035: DNA polymerase III subunit alpha [K02337; EC 2.7.7.7]
- A1s21148_00015: DNA polymerase III subunit beta [K02338; EC 2.7.7.7]
- A1s21148_06920: DNA polymerase III subunit gamma/tau [K02343; EC 2.7.7.7]
- A1s21148_02225: DNA polymerase III subunit delta [K02340; EC 2.7.7.7]
- A1s21148_00170: DNA polymerase III subunit delta' [K02341; EC 2.7.7.7]
- A1s21148_04005: DNA polymerase III subunit epsilon [K02342; EC 2.7.7.7]
- A1s21148_03715: primosomal protein N' (replication factor Y) (superfamily II helicase) [K04066; EC 5.6.2.4]

This pathway is Homologous recombination - Candidatus Planktophila lacus.
KEGG pathway plan03440
Class: Genetic Information Processing > Replication and repair

Homologous recombination (HR) is essential for the accurate repair of DNA double-strand breaks (DSBs), potentially lethal lesions. HR takes place in the late S-G2 phase of the cell cycle and involves the generation of a single-stranded region of DNA, followed by strand invasion, formation of a Holliday junction, DNA synthesis using the intact strand as a template, branch migration and resolution. It is investigated that RecA/Rad51 family proteins play a central role. The breast cancer susceptibility protein Brca2 and the RecQ helicase BLM (Bloom syndrome mutated) are tumor suppressors that maintain genome integrity, at least in part, through HR.
